Reactions with no subsystem in Kitasatospora mediocidica KCTC 9733
Subsystem of EMBL GEMs Kitasatospora mediocidica KCTC 9733, a genome-scale metabolic model of Kitasatospora mediocidica KCTC 9733. It holds 17 reactions and 17 genes.

1. CYSS2, EC 2.5.1.47
   O-Acetyl-L-serine + Thiosulfate → Acetate + S-Sulfo-L-cysteine  (cytosol)
   Genes: WP_035800030.1

2. Cysteine transaminase irreversible (CYSTAi), EC 2.6.1.3
   L-Glutamate + Mercaptopyruvate → 2-Oxoglutarate + L-Cysteine  (cytosol)
   Genes: WP_035805220.1

3. Cysteine lyase (nadph) (CYSLY3)
   L-Cysteine + H+ + NADPH → L-Alanine + Hydrogen sulfide + NADP+  (cytosol)
   Genes: WP_051967481.1

4. Biomass reaction (Growth)
   0.000215957 10-Formyltetrahydrofolate + 0.497466 L-Alanine + 0.000215957 S-Adenosyl-L-methionine + 0.286451 L-Arginine + 0.233442 L-Asparagine + 0.233442 L-Aspartate + 52.4155 ATP + 0.00504062 Calcium + 0.00504062 Chloride + 0.000557809 CoA + 9.68419e-05 Co2+ + 0.129292 CTP + 0.000686609 Cu2+ + 0.0886878 L-Cysteine + 0.0253397 DATP + 0.0261638 DCTP + 0.0261638 DGTP + 0.0253397 DTTP + 0.000215957 FAD + 0.00650293 Fe2+ + 0.00756142 Fe3+ + 0.254849 L-Glutamine + 0.254849 L-Glutamate + 0.59329 Glycine + 0.208303 GTP + 47.0666 H2O + 0.0917461 L-Histidine + 0.281354 L-Isoleucine + 0.189029 Potassium + 0.436303 L-Leucine + 0.332324 L-Lysine + 0.148832 L-Methionine + 0.00840103 Magnesium + 0.000215957 5,10-Methylenetetrahydrofolate + 0.000669178 Mn2+ + 9.68419e-05 Menaquinol 8 + 0.00177318 NAD+ + 0.000432883 NADP+ + 0.179414 L-Phenylalanine + 0.214074 L-Proline + 0.000215957 Pyridoxal 5'-phosphate + 0.000215957 Riboflavin + 0.208977 L-Serine + 0.004201 Sulfate + 0.000215957 5,6,7,8-Tetrahydrofolate + 0.000215957 Thiamine diphosphate + 0.245675 L-Threonine + 0.0550478 L-Tryptophan + 0.133541 L-Tyrosine + 0.0968419 Undecaprenyl-diphospho-N-acetylmuramoyl-(N-acetylglucosamine)-L-ala-D-glu-meso-2,6-diaminopimeloyl-D-ala-D-ala + 0.139553 UTP + 0.409798 L-Valine + 0.000330231 Zinc → 52.2462 ADP + 52.2462 H+ + 52.242 Phosphate + 0.749462 Diphosphate  (cytosol)

5. 3 hydroxyacyl CoA dehydratase  3 hydroxydodecanoyl CoA (ECOAH5_2)
   (S)-3-Hydroxydodecanoyl-CoA ⇌ H2O + Trans Dodec 2 enoyl CoA  (cytosol)
   Genes: WP_035794348.1 or WP_035795142.1

6. NAD(P)H-flavin oxidoreductase (FLDO), EC 1.5.1.39
   Reduced FMN + NADP+ → FMN + H+ + NADPH  (cytosol)
   Genes: WP_083974924.1

7. 3 hydroxyacyl CoA dehydrogenase  acetoacetyl CoA (HACD1_2)
   Acetoacetyl-CoA + H+ + NADH ⇌ NAD+ + S 3 Hydroxybutyryl CoA  (cytosol)
   Genes: WP_035797931.1

8. 3 hydroxyacyl CoA dehydratase  3 hydroxybutanoyl CoA (ECOAH1_2)
   S 3 Hydroxybutyryl CoA ⇌ Crotonoyl-CoA + H2O  (cytosol)
   Genes: WP_035794348.1 or WP_035795142.1

9. Hydroxymethylglutaryl CoA synthase (ir) (HMGCOASi), EC 2.3.3.10
   Acetoacetyl-CoA + Acetyl-CoA + H2O → CoA + H+ + Hydroxymethylglutaryl CoA  (cytosol)

10. Acetohydroxy acid isomeroreductase (KARA1i), EC 1.1.1.86
   (S)-2-Acetolactate + H+ + NADPH → (R)-2,3-Dihydroxy-3-methylbutanoate + NADP+  (cytosol)
   Genes: WP_035791745.1 or WP_035797819.1

11. Nicotinate phosphoribosyltransferase (NCTPPRT)
   Nicotinate D-ribonucleotide + Diphosphate ⇌ H+ + Nicotinate + 5-Phospho-alpha-D-ribose 1-diphosphate  (cytosol)
   Genes: WP_051966004.1

12. NADH oxidase (NOX), EC 1.6.3.3
   H+ + NADH + O2 → Hydrogen peroxide + NAD+  (cytosol)
   Genes: WP_035798886.1 and WP_083975607.1

13. OP4ENH3, EC 4.2.1.80
   H2O + 2-Oxopent-4-enoate → 4-Hydroxy-2-oxopentanoate  (cytosol)
   Genes: WP_035803408.1

14. HOPNTAL3, EC 4.1.3.39
   4-Hydroxy-2-oxopentanoate → Acetaldehyde + Pyruvate  (cytosol)
   Genes: WP_035803410.1

15. Phosphoglycerate kinase (PGK_1)
   3-Phospho-D-glyceroyl phosphate + ADP ⇌ 3-Phospho-D-glycerate + ATP  (cytosol)
   Genes: WP_035794159.1

16. Phosphoglycerate mutase (PGM_1), EC 5.4.2.12
   3-Phospho-D-glycerate ⇌ D-Glycerate 2-phosphate  (cytosol)
   Genes: WP_063771994.1

17. PPGKr, EC 3.1.3.9
   D-Glucose 6-phosphate + H2O → D-Glucose + Phosphate  (cytosol)
   Genes: WP_035798304.1

Genes: WP_051967481.1, WP_035800030.1, WP_035805220.1, WP_035794348.1, WP_035795142.1, WP_083974924.1, WP_035797931.1, WP_035803410.1, WP_035791745.1, WP_035797819.1, WP_051966004.1, WP_035798886.1, WP_083975607.1, WP_035803408.1, WP_035794159.1, WP_063771994.1, WP_035798304.1